Organism: Pseudoxanthomonas taiwanensis J19. Proteins placed by automatic annotation (unreviewed entries).

Sub-pathway: ppGpp from GDP
Step 1 of 1: guanosine-3',5'-bis(diphosphate) 3'-diphosphatase (EC 3.1.7.2). Genes: L613_006900000140 (A0A562D545)
  guanosine 3',5'-bis(diphosphate) + H2O = GDP + diphosphate + H(+) [RHEA:14253]

Pathway: ppGpp biosynthesis (purine metabolism) in Pseudoxanthomonas taiwanensis J19.
